Organism: Noviherbaspirillum denitrificans. Proteins placed by automatic annotation (unreviewed entries).

Sub-pathway: 2,5-dioxopentanoate from D-glucarate
Step 1 of 2: glucarate dehydratase (EC 4.2.1.40). Genes: gudD (AYR66_09940, A0A254TAU7)
  D-glucarate = 5-dehydro-4-deoxy-D-glucarate + H2O [RHEA:14573]
Step 2 of 2: 5-dehydro-4-deoxyglucarate dehydratase (EC 4.2.1.41). Genes: AYR66_14705 (A0A254TT08)
  5-dehydro-4-deoxy-D-glucarate + H(+) = 2,5-dioxopentanoate + CO2 + H2O [RHEA:24608]

Pathway: D-glucarate degradation (carbohydrate acid metabolism) in Noviherbaspirillum denitrificans.
